L-histidine degradation into L-glutamate in Pseudidiomarina gelatinasegens

Class: Amino-acid degradation. Proteins placed by automatic annotation (unreviewed entries).

Sub-pathway: N-formimidoyl-L-glutamate from L-histidine
Step 1 of 3: histidine ammonia-lyase (EC 4.3.1.3). Genes: hutH (EGC76_08860, A0A443YYR3)
  L-histidine = trans-urocanate + NH4(+) [RHEA:21232]
Step 2 of 3: urocanate hydratase (EC 4.2.1.49). Genes: hutU (EGC76_08865, A0A443YYT1)
  4-imidazolone-5-propanoate = trans-urocanate + H2O [RHEA:13101]
Step 3 of 3: imidazolonepropionase (EC 3.5.2.7). Genes: hutI (EGC76_08875, A0A443YYU6)
  4-imidazolone-5-propanoate + H2O = N-formimidoyl-L-glutamate [RHEA:23660]
